Organism: Ananas comosus
Source: MapMan bin assignment (PLAZA 5.0)

Genes assigned to this bin (1):
- Aco011559

MapMan bin: External stimuli response > symbiont > symbiosis signalling pathway > LysM receptor kinase (NFR5/NFP)
Identifier: 26.10.1.2
Parent bin: External stimuli response > symbiont > symbiosis signalling pathway
